A KEGG organism pathway
Organism: Anabaenopsis elenkinii (Prokaryotes > Bacteria > Cyanobacteriota > Anabaenopsis)
Genes are placed on KEGG's reference pathway by orthology. The organism may not use every step.

Reactions:
- UDP-alpha-D-galactose <=> UDP-glucose. UDP-glucose <=> UDP-alpha-D-galactose (R00291, EC 5.1.3.2). Catalysed by UDP-glucose 4-epimerase: galE (IM676_11005), galE (IM676_11115).
- D-Tagatose 6-phosphate <=> D-Tagatose 1,6-bisphosphate. D-Tagatose 6-phosphate + ATP <=> D-Tagatose 1,6-bisphosphate + ADP (R03236, EC 2.7.1.11). Catalysed by ATP-dependent phosphofructokinase / diphosphate-dependent phosphofructokinase: IM676_12405.
- alpha-D-Glucose <=> alpha-D-Glucose 6-phosphate. ATP + alpha-D-Glucose <=> ADP + alpha-D-Glucose 6-phosphate (R01786, EC 2.7.1.2). Catalysed by glucokinase: IM676_02335; glucokinase: IM676_00935.
- Sucrose => D-Glucose + D-Fructose. Sucrose + H2O <=> D-Fructose + D-Glucose (R00801, EC 3.2.1.26). Catalysed by beta-fructofuranosidase: IM676_06995.
- Raffinose => Melibiose. Raffinose + H2O <=> Melibiose + D-Fructose (R02410, EC 3.2.1.26). Catalysed by beta-fructofuranosidase: IM676_06995.
- Stachyose => D-Gal alpha 1->6D-Gal alpha 1->6D-Glucose. Stachyose + H2O <=> D-Gal alpha 1->6D-Gal alpha 1->6D-Glucose + D-Fructose (R03635, EC 3.2.1.26). Catalysed by beta-fructofuranosidase: IM676_06995.
- D-Glucose 1-phosphate <=> UDP-glucose. UTP + D-Glucose 1-phosphate <=> Diphosphate + UDP-glucose (R00289, EC 2.7.7.9). Catalysed by UTP---glucose-1-phosphate uridylyltransferase: IM676_02085.

The pathway described above: Galactose metabolism - Anabaenopsis elenkinii
KEGG pathway aee00052
Class: Metabolism > Carbohydrate metabolism
